# C5-Branched dibasic acid metabolism - Streptococcus pseudopneumoniae
KEGG pathway std00660
Organism: Streptococcus pseudopneumoniae (Prokaryotes > Bacteria > Bacilli > Streptococcus)
Genes are placed on KEGG's reference pathway by orthology. The organism may not use every step.
Class: Metabolism > Carbohydrate metabolism

Isoleucine biosynthesis, pyruvate => 2-oxobutanoate (module M00535, partly present)
Step 1: Pyruvate => (R)-2-Methylmalate. Reaction R07399. No gene is listed for this step.
Step 2: (R)-2-Methylmalate <=> 2-Methylmaleate. (R)-2-Methylmalate <=> 2-Methylmaleate + H2O (R03896, EC 4.2.1.35). Catalysed by 3-isopropylmalate/(R)-2-methylmalate dehydratase large subunit: SPPN_06190; 3-isopropylmalate/(R)-2-methylmalate dehydratase small subunit: leuD (SPPN_06185).
Step 3: 2-Methylmaleate <=> D-erythro-3-Methylmalate. 2-Methylmaleate + H2O <=> D-erythro-3-Methylmalate (R03898, EC 4.2.1.35). Catalysed by 3-isopropylmalate/(R)-2-methylmalate dehydratase large subunit: SPPN_06190; 3-isopropylmalate/(R)-2-methylmalate dehydratase small subunit: leuD.
Step 4: D-erythro-3-Methylmalate <=> 2-Oxobutanoate. 2-Oxobutanoate + CO2 + NADH + H+ <=> D-erythro-3-Methylmalate + NAD+ (R00994, EC 1.1.1.85). Catalysed by 3-isopropylmalate dehydrogenase: SPPN_06200.

Further reactions
  Pyruvate => (S)-2-Acetolactate. (S)-2-Acetolactate + CO2 <=> 2 Pyruvate (R00226, EC 2.2.1.6). Catalysed by acetolactate synthase I/II/III large subunit: SPPN_02770; acetolactate synthase I/III small subunit: ilvH (SPPN_02775).
  (S)-2-Acetolactate => (R)-Acetoin. (S)-2-Acetolactate <=> (R)-Acetoin + CO2 (R02948, EC 4.1.1.5). Catalysed by acetolactate decarboxylase: SPPN_06905.
